Pathway: One carbon pool by folate - Moraxella ovis
KEGG pathway moi00670
Organism: Moraxella ovis (Prokaryotes > Bacteria > other Gammaproteobacteria > Moraxella)
The steps and any description are KEGG's general ones. This genome's genes are matched to them by orthology.
Class: Metabolism > Metabolism of cofactors and vitamins

## Betaine biosynthesis, choline => betaine (module M00555, complete in this genome)
1. Choline => Betaine aldehyde. Choline + Acceptor <=> Betaine aldehyde + Reduced acceptor (R01025, EC 1.1.99.1). Catalysed by choline dehydrogenase: MOVS_05635.
2. Betaine aldehyde => Betaine. Betaine aldehyde + NAD+ + H2O <=> Betaine + NADH + 2 H+ (R02565, EC 1.2.1.8). Catalysed by betaine-aldehyde dehydrogenase: MOVS_05640. Alternatively: Betaine aldehyde + NADP+ + H2O <=> Betaine + NADPH + 2 H+ (R02566, EC 1.2.1.8). Catalysed by betaine-aldehyde dehydrogenase: MOVS_05640.

## C1-unit interconversion, prokaryotes (module M00140, partly present)
1. Tetrahydrofolate <=> 5,10-Methylenetetrahydrofolate. 5,10-Methylenetetrahydrofolate + Glycine + H2O <=> Tetrahydrofolate + L-Serine (R00945, EC 2.1.2.1). Catalysed by glycine hydroxymethyltransferase: glyA (MOVS_01510).
2. 5,10-Methylenetetrahydrofolate <=> 5,10-Methenyltetrahydrofolate. 5,10-Methylenetetrahydrofolate + NADP+ <=> 5,10-Methenyltetrahydrofolate + NADPH (R01220, EC 1.5.1.5). Catalysed by methylenetetrahydrofolate dehydrogenase (NADP+) / methenyltetrahydrofolate cyclohydrolase: MOVS_05960.
3. 5,10-Methenyltetrahydrofolate <=> 10-Formyltetrahydrofolate. 5,10-Methenyltetrahydrofolate + H2O <=> 10-Formyltetrahydrofolate + H+ (R01655, EC 3.5.4.9). Catalysed by methylenetetrahydrofolate dehydrogenase (NADP+) / methenyltetrahydrofolate cyclohydrolase: MOVS_05960.
4. 10-Formyltetrahydrofolate <=> Tetrahydrofolate. Reaction R00943. No gene is listed for this step.

## Methionine degradation (module M00035, partly present)
1. L-Methionine => S-Adenosyl-L-methionine. Orthophosphate + Diphosphate + S-Adenosyl-L-methionine <=> ATP + L-Methionine + H2O (R00177, EC 2.5.1.6). Catalysed by S-adenosylmethionine synthetase: MOVS_03370.
2. S-Adenosyl-L-methionine => S-Adenosyl-L-homocysteine. S-Adenosyl-L-methionine + DNA cytosine <=> S-Adenosyl-L-homocysteine + 5-Methylcytosine in DNA (R04858, EC 2.1.1.37). Catalysed by DNA (cytosine-5)-methyltransferase 1: MOVS_03385, MOVS_04345.
3. S-Adenosyl-L-homocysteine => L-Homocysteine. S-Adenosyl-L-homocysteine + H2O <=> Adenosine + L-Homocysteine (R00192, EC 3.13.2.1). Catalysed by adenosylhomocysteinase: MOVS_03255.
4. L-Serine + L-Homocysteine => L-Cystathionine. Reaction R01290. No gene is listed for this step.

## Further reactions
- Tetrahydrofolate <=> 5,10-Methylenetetrahydrofolate. [Protein]-S8-aminomethyldihydrolipoyllysine + Tetrahydrofolate <=> Dihydrolipoylprotein + 5,10-Methylenetetrahydrofolate + Ammonia (R04125, EC 2.1.2.10). Catalysed by glycine cleavage system T protein (aminomethyltransferase): MOVS_03900.
- 5,10-Methylenetetrahydrofolate <=> Dihydrofolate. dUMP + 5,10-Methylenetetrahydrofolate <=> Dihydrofolate + dTMP (R02101, EC 2.1.1.45). Catalysed by thymidylate synthase: MOVS_02020.
- Dihydrofolate <=> Tetrahydrofolate. Tetrahydrofolate + NAD+ <=> Dihydrofolate + NADH + H+ (R00936, EC 1.5.1.3). Catalysed by dihydrofolate reductase: MOVS_02015.
- Dihydrofolate <=> Tetrahydrofolate. Tetrahydrofolate + NADP+ <=> Dihydrofolate + NADPH + H+ (R00939, EC 1.5.1.3). Catalysed by dihydrofolate reductase: MOVS_02015.
- 5,10-Methenyltetrahydrofolate => Folinic acid. Folinic acid <=> 5,10-Methenyltetrahydrofolate + H2O (R02300, EC 2.1.2.10). Catalysed by glycine cleavage system T protein (aminomethyltransferase): MOVS_03900.
- Folinic acid => 5,10-Methenyltetrahydrofolate. ATP + Folinic acid + H+ <=> ADP + Orthophosphate + 5,10-Methenyltetrahydrofolate (R02301, EC 6.3.3.2). Catalysed by 5-formyltetrahydrofolate cyclo-ligase: MOVS_05660.
- 5,10-Methenyltetrahydrofolate => Tetrahydrofolate. 5'-Phosphoribosylglycinamide + 5,10-Methenyltetrahydrofolate + H2O <=> 5'-Phosphoribosyl-N-formylglycinamide + Tetrahydrofolate (R04326, EC 2.1.2.2). Catalysed by phosphoribosylglycinamide formyltransferase 1: MOVS_06775.
- 10-Formyltetrahydrofolate => Tetrahydrofolate. 10-Formyltetrahydrofolate + H2O <=> Formate + Tetrahydrofolate (R00944, EC 3.5.1.10). Catalysed by formyltetrahydrofolate deformylase: MOVS_07430.
- 10-Formyltetrahydrofolate <=> Tetrahydrofolate. 10-Formyltetrahydrofolate + 5'-Phosphoribosylglycinamide <=> Tetrahydrofolate + 5'-Phosphoribosyl-N-formylglycinamide (R04325, EC 2.1.2.2). Catalysed by phosphoribosylglycinamide formyltransferase 1: MOVS_06775.
- 10-Formyltetrahydrofolate <=> Tetrahydrofolate. 10-Formyltetrahydrofolate + 1-(5'-Phosphoribosyl)-5-amino-4-imidazolecarboxamide <=> Tetrahydrofolate + 1-(5'-Phosphoribosyl)-5-formamido-4-imidazolecarboxamide (R04560, EC 2.1.2.3). Catalysed by phosphoribosylaminoimidazolecarboxamide formyltransferase / IMP cyclohydrolase: purH (MOVS_03130).
- Folate => Tetrahydrofolate. Tetrahydrofolate + 2 NAD+ <=> Folate + 2 NADH + 2 H+ (R00937, EC 1.5.1.3). Catalysed by dihydrofolate reductase: MOVS_02015.
- Folate => Tetrahydrofolate. Tetrahydrofolate + 2 NADP+ <=> Folate + 2 NADPH + 2 H+ (R00940, EC 1.5.1.3). Catalysed by dihydrofolate reductase: MOVS_02015.
- Folate <=> Dihydrofolate. Dihydrofolate + NAD+ <=> Folate + NADH + H+ (R02235, EC 1.5.1.3). Catalysed by dihydrofolate reductase: MOVS_02015.
- Folate <=> Dihydrofolate. Dihydrofolate + NADP+ <=> Folate + NADPH + H+ (R02236, EC 1.5.1.3). Catalysed by dihydrofolate reductase: MOVS_02015.

## Other genes on the map
- MOVS_03885: glycine dehydrogenase [K00281; EC 1.4.4.2]
- MOVS_00395: dihydrolipoamide dehydrogenase [K00382; EC 1.8.1.4]
- MOVS_03890: glycine cleavage system protein H [K02437]

## Compounds on the reference map, across all species
ATP; S-Adenosyl-L-methionine; S-Adenosyl-L-homocysteine; Glycine; L-Serine; L-Methionine; L-Cysteine; Tetrahydrofolate; Choline; 5,10-Methylenetetrahydrofolate; L-Homocysteine; Adenosine; Sarcosine; 10-Formyltetrahydrofolate; dTMP; dUMP; Dihydrofolate; 5-Methyltetrahydrofolate; 5,10-Methenyltetrahydrofolate; Folate; Betaine aldehyde; 5-Formiminotetrahydrofolate; Betaine; N,N-Dimethylglycine; L-Cystathionine; Folinic acid

## Modules complete in this genome
- Betaine biosynthesis, choline => betaine (M00555)
- Glycine cleavage system (M00621)

## Related pathways
- Glycine, serine and threonine metabolism; Cysteine and methionine metabolism; Folate biosynthesis
